Cysteine and methionine metabolism - Xiphophorus couchianus (Monterrey platyfish)
KEGG pathway xco00270
Organism: Xiphophorus couchianus (Monterrey platyfish) (Eukaryotes > Animals > Fishes > other Teleostei)
Genes are placed on KEGG's reference pathway by orthology. The organism may not use every step.
Class: Metabolism > Amino acid metabolism

Methionine salvage pathway (module M00034, complete in this genome)
Step 1: L-Methionine => S-Adenosyl-L-methionine. Orthophosphate + Diphosphate + S-Adenosyl-L-methionine <=> ATP + L-Methionine + H2O (R00177, EC 2.5.1.6). Catalysed by S-adenosylmethionine synthetase: mat1a (114138235), mat2al (114149391), mat2aa (114150088), mat2b (114152477), mat2ab (114155188).
Step 2: S-Adenosyl-L-methionine => S-Adenosylmethioninamine. S-Adenosyl-L-methionine + H+ <=> S-Adenosylmethioninamine + CO2 (R00178, EC 4.1.1.50). Catalysed by S-adenosylmethionine decarboxylase: amd1 (114158583).
Step 3: S-Adenosylmethioninamine => 5'-Methylthioadenosine. S-Adenosylmethioninamine + Putrescine <=> 5'-Methylthioadenosine + Spermidine (R01920, EC 2.5.1.16). Catalysed by spermidine synthase: srm (114148638).
Step 4: 5'-Methylthioadenosine => 5-Methylthio-D-ribose. Reaction R01401. No gene is listed for this step.
Step 5: 5-Methylthio-D-ribose => S-Methyl-5-thio-D-ribose 1-phosphate. Reaction R04143. No gene is listed for this step.
Alternative to steps 4-5: 5'-Methylthioadenosine => S-Methyl-5-thio-D-ribose 1-phosphate. 5'-Methylthioadenosine + Orthophosphate <=> Adenine + S-Methyl-5-thio-D-ribose 1-phosphate (R01402, EC 2.4.2.28). Catalysed by 5'-methylthioadenosine phosphorylase: mtap (114144721); purine-nucleoside/S-methyl-5'-thioadenosine phosphorylase / adenosine deaminase: lacc1 (114147724).
Step 6: S-Methyl-5-thio-D-ribose 1-phosphate <=> S-Methyl-5-thio-D-ribulose 1-phosphate (R04420, EC 5.3.1.23). Catalysed by methylthioribose-1-phosphate isomerase: mri1 (114144648).
Step 7: S-Methyl-5-thio-D-ribulose 1-phosphate => 2,3-Diketo-5-methylthiopentyl-1-phosphate. S-Methyl-5-thio-D-ribulose 1-phosphate <=> 2,3-Diketo-5-methylthiopentyl-1-phosphate + H2O (R07392, EC 4.2.1.109). Catalysed by methylthioribulose-1-phosphate dehydratase: apip (114142978).
Step 8: 2,3-Diketo-5-methylthiopentyl-1-phosphate => 2-Hydroxy-3-keto-5-methylthiopentenyl-1-phosphate. Reaction R07393. No gene is listed for this step.
Step 9: 2-Hydroxy-3-keto-5-methylthiopentenyl-1-phosphate => 1,2-Dihydroxy-5-(methylthio)pent-1-en-3-one. Reaction R07394. No gene is listed for this step.
Alternative to steps 8-9: 2,3-Diketo-5-methylthiopentyl-1-phosphate => 1,2-Dihydroxy-5-(methylthio)pent-1-en-3-one. 2,3-Diketo-5-methylthiopentyl-1-phosphate + H2O <=> 1,2-Dihydroxy-5-(methylthio)pent-1-en-3-one + Orthophosphate (R07395, EC 3.1.3.77). Catalysed by enolase-phosphatase E1: enoph1 (114149535).
Step 10: 1,2-Dihydroxy-5-(methylthio)pent-1-en-3-one => 4-Methylthio-2-oxobutanoic acid. 1,2-Dihydroxy-5-(methylthio)pent-1-en-3-one + Oxygen <=> 4-Methylthio-2-oxobutanoic acid + Formate (R07364, EC 1.13.11.54). Catalysed by 1,2-dihydroxy-3-keto-5-methylthiopentene dioxygenase: adi1 (114134027).
Step 11: 4-Methylthio-2-oxobutanoic acid => L-Methionine. 4-Methylthio-2-oxobutanoic acid + L-Glutamate <=> L-Methionine + 2-Oxoglutarate (R07396, EC 2.6.1.5). Catalysed by tyrosine aminotransferase: tat (114137377).

Methionine degradation (module M00035, complete in this genome)
Step 1: L-Methionine => S-Adenosyl-L-methionine. Reaction R00177 (mat1a, mat2al, mat2aa, mat2b, mat2ab), as in step 1 of module M00034.
Step 2: S-Adenosyl-L-methionine => S-Adenosyl-L-homocysteine. S-Adenosyl-L-methionine + DNA cytosine <=> S-Adenosyl-L-homocysteine + 5-Methylcytosine in DNA (R04858, EC 2.1.1.37). Catalysed by DNA (cytosine-5)-methyltransferase 1: dnmt1 (114159856); DNA (cytosine-5)-methyltransferase 3: dnmt3ab (114134496), 114158467; DNA (cytosine-5)-methyltransferase 3B: dnmt3bb.1 (114140801), 114141147, 114141193.
Step 3: S-Adenosyl-L-homocysteine => L-Homocysteine. S-Adenosyl-L-homocysteine + H2O <=> Adenosine + L-Homocysteine (R00192, EC 3.13.2.1). Catalysed by adenosylhomocysteinase: 114134942, ahcy (114135254), ahcyl1 (114146647), 114151363, ahcyl2b (114160785).
Step 4: L-Serine + L-Homocysteine => L-Cystathionine. L-Serine + L-Homocysteine <=> L-Cystathionine + H2O (R01290, EC 4.2.1.22). Catalysed by cystathionine beta-synthase: 114141165, cbsb (114147978).

Further reactions
L-Cystathionine => L-Homocysteine. L-Cystathionine + H2O <=> L-Homocysteine + Ammonia + Pyruvate (R01286, EC 4.4.1.13). Catalysed by kynurenine---oxoglutarate transaminase / cysteine-S-conjugate beta-lyase / glutamine---phenylpyruvate transaminase: kyat1 (114149155), kyat3 (114151606).
L-Homocysteine => L-Methionine. 5-Methyltetrahydrofolate + L-Homocysteine <=> Tetrahydrofolate + L-Methionine (R00946, EC 2.1.1.13). Catalysed by 5-methyltetrahydrofolate--homocysteine methyltransferase: mtr (114150589).
L-Cystathionine <=> L-Cysteine. L-Cystathionine + H2O <=> L-Cysteine + Ammonia + 2-Oxobutanoate (R01001, EC 4.4.1.1). Catalysed by cystathionine gamma-lyase: cth (114151045).
4-Methylthio-2-oxobutanoic acid => L-Methionine. L-Methionine + H2O + Oxygen <=> 4-Methylthio-2-oxobutanoic acid + Ammonia + Hydrogen peroxide (R00648, EC 1.4.3.2). Catalysed by L-amino-acid oxidase: il4i1 (114149637), 114156799, 114156839, 114157965.
S-Adenosyl-L-methionine => S-Adenosyl-L-homocysteine. S-Adenosyl-L-methionine + Glycine <=> S-Adenosyl-L-homocysteine + Sarcosine (R00367, EC 2.1.1.20). Catalysed by glycine N-methyltransferase: gnmt (114134382).
S-Adenosylmethioninamine => 5'-Methylthioadenosine. S-Adenosylmethioninamine + Spermidine <=> 5'-Methylthioadenosine + Spermine (R02869, EC 2.5.1.22). Catalysed by spermine synthase: sms (114153519).
1,2-Dihydroxy-5-(methylthio)pent-1-en-3-one => 3-(Methylthio)propanoate. 1,2-Dihydroxy-5-(methylthio)pent-1-en-3-one + Oxygen <=> 3-(Methylthio)propanoate + Formate + CO (R07363, EC 1.13.11.53). Catalysed by 1,2-dihydroxy-3-keto-5-methylthiopentene dioxygenase: adi1.
L-Homocysteine => L-Methionine. Betaine + L-Homocysteine <=> N,N-Dimethylglycine + L-Methionine (R02821, EC 2.1.1.5). Catalysed by betaine-homocysteine S-methyltransferase: bhmt (114149906), 114154707, 114154708.
L-Homocysteine => L-Methionine. S-Methyl-L-methionine + L-Homocysteine <=> 2 L-Methionine (R11063, EC 2.1.1.10). Catalysed by homocysteine S-methyltransferase: 114151517.
2-Oxobutanoate <=> (S)-2-Aminobutanoate. (S)-2-Aminobutanoate + 2-Oxoglutarate <=> 2-Oxobutanoate + L-Glutamate (R10991, EC 2.6.1.42). Catalysed by branched-chain amino acid aminotransferase: 114146422, bcat2 (114159726).
(S)-2-Aminobutanoate => gamma-L-Glutamyl-L-2-aminobutyrate. ATP + L-Glutamate + (S)-2-Aminobutanoate <=> ADP + Orthophosphate + gamma-L-Glutamyl-L-2-aminobutyrate (R10993, EC 6.3.2.2). Catalysed by glutamate---cysteine ligase catalytic subunit: gclc (114137971); glutamate---cysteine ligase regulatory subunit: gclm (114150952).
gamma-L-Glutamyl-L-2-aminobutyrate => Ophthalmate. ATP + gamma-L-Glutamyl-L-2-aminobutyrate + Glycine <=> ADP + Orthophosphate + Ophthalmate (R10994, EC 6.3.2.3). Catalysed by glutathione synthase: gss (114147582).
2-Oxobutanoate <=> (S)-2-Aminobutanoate. L-Alanine + 2-Oxobutanoate <=> Pyruvate + (S)-2-Aminobutanoate (R10992, EC 2.6.1.44). Catalysed by alanine-glyoxylate transaminase / (R)-3-amino-2-methylpropionate-pyruvate transaminase: agxt2 (114150170).
L-Cysteine <=> Pyruvate. L-Cysteine + H2O <=> Hydrogen sulfide + Pyruvate + Ammonia (R00782, EC 4.4.1.1, 4.4.1.13). Catalysed by kynurenine---oxoglutarate transaminase / cysteine-S-conjugate beta-lyase / glutamine---phenylpyruvate transaminase: kyat1, kyat3; cystathionine gamma-lyase: cth.
L-Cysteine => 3-Sulfino-L-alanine. L-Cysteine + Oxygen <=> 3-Sulfino-L-alanine (R00893, EC 1.13.11.20). Catalysed by cysteine dioxygenase: cdo1 (114155052).
3-Sulfino-L-alanine => 3-Sulfinylpyruvate. 3-Sulfino-L-alanine + 2-Oxoglutarate <=> 3-Sulfinylpyruvate + L-Glutamate (R02619, EC 2.6.1.1). Catalysed by aspartate aminotransferase, cytoplasmic: got1 (114138323), 114145092; aspartate aminotransferase, mitochondrial: got2b (114142725).
Mercaptopyruvate => 3-Mercaptolactate. 3-Mercaptolactate + NAD+ <=> Mercaptopyruvate + NADH + H+ (R03104, EC 1.1.1.27). Catalysed by L-lactate dehydrogenase: ldha (114135716), ldhbb (114158103).
Mercaptopyruvate => Pyruvate. Mercaptopyruvate + Thioredoxin <=> Hydrogen sulfide + Pyruvate + Thioredoxin disulfide (R03105, EC 2.8.1.2). Catalysed by thiosulfate/3-mercaptopyruvate sulfurtransferase: 114144830, 114159798, 114159800.
L-Cysteine <=> Mercaptopyruvate. L-Cysteine + 2-Oxoglutarate <=> Mercaptopyruvate + Glutamate (R00896, EC 2.6.1.1). Catalysed by aspartate aminotransferase, cytoplasmic: got1, 114145092; aspartate aminotransferase, mitochondrial: got2b.
L-Cysteate <=> 3-Sulfopyruvate. L-Cysteate + 2-Oxoglutarate <=> 3-Sulfopyruvate + L-Glutamate (R02433, EC 2.6.1.1). Catalysed by aspartate aminotransferase, cytoplasmic: got1, 114145092; aspartate aminotransferase, mitochondrial: got2b.
L-Cystine => Thiocysteine. L-Cystine + H2O <=> Pyruvate + Ammonia + Thiocysteine (R02408, EC 4.4.1.1, 4.4.1.13). Catalysed by kynurenine---oxoglutarate transaminase / cysteine-S-conjugate beta-lyase / glutamine---phenylpyruvate transaminase: kyat1, kyat3; cystathionine gamma-lyase: cth.

Modules complete in this genome
Methionine degradation (M00035)
Methionine salvage pathway (M00034)
Cysteine biosynthesis, homocysteine + serine => cysteine (M00338)
